Phytohormone action > ethylene
Triticum aestivum, MapMan bin assignment (PLAZA 5.0)

Identifier: 11.5
Parent bin: Phytohormone action
Child terms with annotated genes: Phytohormone action > ethylene > biosynthesis (46); Phytohormone action > ethylene > perception and signal transduction (83)

Phytohormone action > ethylene > biosynthesis (46):
LOC123046237, LOC123047414, LOC123055215, LOC123057967, LOC123064987, LOC123074124, LOC123082206, LOC123082324, LOC123085592, LOC123092439, LOC123094397, LOC123097760, LOC123099519, LOC123099646, LOC123103933, LOC123103934, LOC123112162, LOC123112163, LOC123112607, LOC123112615, LOC123121702, LOC123121703, LOC123128527, LOC123128530, LOC123128531,
LOC123131506, LOC123134621, LOC123138394, LOC123138395, LOC123138396, LOC123138397, LOC123145647, LOC123145648, LOC123145650, LOC123148051, LOC123158434, LOC123163108, LOC123166803, LOC123170011, LOC123180499, LOC123180500, LOC123189996, LOC123191052, LOC123191167, LOC123191186, LOC543237

Phytohormone action > ethylene > perception and signal transduction (83):
LOC123041439 LOC123041479 LOC123043014 LOC123043638 LOC123043751 LOC123049422 LOC123049462 LOC123050916 LOC123051514 LOC123058897 LOC123058928 LOC123066083 LOC123070374 LOC123071694 LOC123075104 LOC123078831 LOC123080101 LOC123087163 LOC123087171 LOC123087683 LOC123088325 LOC123089738 LOC123090549 LOC123090790 LOC123090800
LOC123091206 LOC123092263 LOC123093033 LOC123095803 LOC123096193 LOC123097603 LOC123101921 LOC123103290 LOC123104647 LOC123105450 LOC123106155 LOC123110043 LOC123111481 LOC123112908 LOC123113571 LOC123113736 LOC123119017 LOC123120663 LOC123121930 LOC123122428 LOC123127290 LOC123128554 LOC123129050 LOC123130882 LOC123134445
LOC123134750 LOC123136942 LOC123138421 LOC123139914 LOC123141724 LOC123141957 LOC123144365 LOC123145674 LOC123146222 LOC123148196 LOC123150237 LOC123151202 LOC123155547 LOC123156701 LOC123164581 LOC123164801 LOC123169960 LOC123171580 LOC123180567 LOC123185517 LOC123185562 LOC123186873 LOC123187434 LOC123191724 LOC543446
TraesCS3A03G0642800 TraesCS4A03G0274300 TraesCS4A03G0607500 TraesCS4A03G0760700 TraesCS4D03G0017000 TraesCS5A03G0657600 TraesCS5B03G0692500 TraesCS5B03G1278800
